EMBL GEMs Deinococcus misasensis DSM 22328: Galactose metabolism
Organism: Deinococcus misasensis DSM 22328
6 reactions and 4 genes.
The model file names no subsystems; reactions are grouped by the subsystem or pathway that their identifiers have in BiGG, VMH, KEGG or MetaCyc, so a group may be only a fragment of its pathway.

1. 6-phospho-beta-galactosidase
   H2O + Lactose-6-phosphate => D-Glucose + D-Galactose 6-phosphate  (cytosol)
   Genes: WP_034342803.1

2. Galactose-6-phosphate isomerase
   D-Galactose 6-phosphate <=> D-Tagatose 6-phosphate  (cytosol)

3. Galactose 1 phosphate uridylyltransferase, EC 2.7.7.64
   Alpha-D-Galactose 1-phosphate + H+ + UTP <=> Diphosphate + UDPgalactose  (cytosol)
   Genes: WP_034344045.1

4. Raffinose galactohydrolase, EC 3.2.1.22
   H2O + Raffinose => D-Galactose + Sucrose  (cytosol)
   Genes: WP_084571227.1

5. Beta-glucuronidase (tryptophanyl)
   H2O + Tryptophanyl-beta-D-glucuronide => D-Glucuronate + H+ + L-Tryptophan  (cytosol)
   Genes: WP_084571566.1

6. Glucuronosyltransferase (tryptophanyl)
   L-Tryptophan + UDP-D-glucuronate <=> UDP + Tryptophanyl-beta-D-glucuronide  (cytosol)

Genes: WP_034342803.1, WP_034344045.1, WP_084571566.1, WP_084571227.1